L-valine biosynthesis in Halomonas stenophila

Class: Amino-acid biosynthesis. Proteins placed by automatic annotation (unreviewed entries).

Sub-pathway: L-valine from pyruvate
Step 1 of 4: acetolactate synthase (EC 2.2.1.6). Genes: FHR97_002724 (A0A7W5EV02), FHR97_002723 (A0A7W5EX07)
  2 pyruvate + H(+) = (2S)-2-acetolactate + CO2 [RHEA:25249]
Step 2 of 4: ketol-acid reductoisomerase (NADP(+)) (EC 1.1.1.86); ketol-acid reductoisomerase [NAD(P)(+)] (EC 1.1.1.383). Genes: ilvC (FHR97_002721, A0A7W5EUY2)
  (2R)-2,3-dihydroxy-3-methylbutanoate + NADP(+) = (2S)-2-acetolactate + NADPH + H(+) [RHEA:22068]
  (2R,3R)-2,3-dihydroxy-3-methylpentanoate + NADP(+) = (S)-2-ethyl-2-hydroxy-3-oxobutanoate + NADPH + H(+) [RHEA:13493]
Step 3 of 4: dihydroxy-acid dehydratase (EC 4.2.1.9). Genes: ilvD (FHR97_002232, A0A7W5ETV8)
  (2R)-2,3-dihydroxy-3-methylbutanoate = 3-methyl-2-oxobutanoate + H2O [RHEA:24809]
  (2R,3R)-2,3-dihydroxy-3-methylpentanoate = (S)-3-methyl-2-oxopentanoate + H2O [RHEA:27694]
Step 3 of 4: dihydroxy-acid dehydratase (EC 4.2.1.9). Genes: ilvD (FHR97_001950, A0A7W5ETE7)
  (2R,3R)-2,3-dihydroxy-3-methylpentanoate = (S)-3-methyl-2-oxopentanoate + H2O [RHEA:27694]
  (2R)-2,3-dihydroxy-3-methylbutanoate = 3-methyl-2-oxobutanoate + H2O [RHEA:24809]
Step 4 of 4: branched-chain-amino-acid transaminase (EC 2.6.1.42). Genes: FHR97_003285 (A0A7W5EWS0)
  L-leucine + 2-oxoglutarate = 4-methyl-2-oxopentanoate + L-glutamate [RHEA:18321]
  L-valine + 2-oxoglutarate = 3-methyl-2-oxobutanoate + L-glutamate [RHEA:24813]
  L-isoleucine + 2-oxoglutarate = (S)-3-methyl-2-oxopentanoate + L-glutamate [RHEA:24801]
